Pathway: Two-component system - Terriglobus saanensis
KEGG pathway tsa02020
Organism: Terriglobus saanensis (Prokaryotes > Bacteria > Acidobacteriota > Terriglobus)
Projected from a reference pathway through KEGG orthologs, so not all of it need apply to this organism.
Class: Environmental Information Processing > Signal transduction

Interactions and regulation (reference wiring, genes placed by orthology)
- Key: -> activation, -| inhibition, => induced expression, =| repressed expression, --- binding, -+- dissociation, ..> indirect effect, -/- lost interaction, ... state change.
- Orthophosphate is linked to AciPR4_2222 [phoR] (relation type not given)
- Orthophosphate is linked to AciPR4_2161 [senX3] (relation type not given)
- AciPR4_2411 [cpxA]/AciPR4_2667 [cpxA] -> AciPR4_2412 [cpxR]/AciPR4_2668 [cpxR] (phosphorylation)
- AciPR4_2412 [cpxR]/AciPR4_2668 [cpxR] => AciPR4_1651 [degP]/AciPR4_2019 [degP]/AciPR4_3312 [degP]
- Copper is linked to AciPR4_2223 [cusS] (relation type not given)
- AciPR4_2223 [cusS] -> AciPR4_2224 [cusR] (phosphorylation)
- Potassium cation -> AciPR4_2265 [kdpD]/AciPR4_4262 [kdpD]/AciPR4_4263 [kdpD]
- AciPR4_2265 [kdpD]/AciPR4_4262 [kdpD]/AciPR4_4263 [kdpD] -> AciPR4_2264 [kdpE]/AciPR4_4261 [kdpE] (phosphorylation)

Genes
- AciPR4_2222: multi-sensor signal transduction histidine kinase [K07636; EC 2.7.13.3]
- AciPR4_2161: integral membrane sensor signal transduction histidine kinase [K07768; EC 2.7.13.3]
- AciPR4_2219: phosphate binding protein [K02040]
- AciPR4_1538: hypothetical protein [K09474; EC 3.1.3.2]
- AciPR4_2411: integral membrane sensor signal transduction histidine kinase [K07640; EC 2.7.13.3]
- AciPR4_2667: integral membrane sensor signal transduction histidine kinase [K07640; EC 2.7.13.3]
- AciPR4_2412: two component transcriptional regulator, winged helix family [K07662]
- AciPR4_2668: two component transcriptional regulator, winged helix family [K07662]
- AciPR4_1651: protease Do [K04771; EC 3.4.21.107]
- AciPR4_2019: protease Do [K04771; EC 3.4.21.107]
- AciPR4_3312: PDZ/DHR/GLGF domain protein [K04771; EC 3.4.21.107]
- AciPR4_0360: efflux transporter, RND family, MFP subunit [K07799]
- AciPR4_2669: efflux transporter, RND family, MFP subunit [K07799]
- AciPR4_0359: acriflavin resistance protein [K07788]
- AciPR4_2670: acriflavin resistance protein [K07788]
- AciPR4_0357: acriflavin resistance protein [K07789]
- AciPR4_2671: acriflavin resistance protein [K07789]
- AciPR4_2223: integral membrane sensor signal transduction histidine kinase [K07644; EC 2.7.13.3]
- AciPR4_2224: two component transcriptional regulator, winged helix family [K07665]
- AciPR4_1123: flagellin domain protein [K02406]
- AciPR4_1828: RNA polymerase, sigma 28 subunit, FliA/WhiG [K02405]
- AciPR4_1121: MotA/TolQ/ExbB proton channel [K02556]
- AciPR4_2265: integral membrane sensor signal transduction histidine kinase [K07646; EC 2.7.13.3]
- AciPR4_4262: osmosensitive K channel signal transduction histidine kinase, sensor subunit KdpD [K07646; EC 2.7.13.3]
- AciPR4_4263: integral membrane sensor signal transduction histidine kinase [K07646; EC 2.7.13.3]
- AciPR4_2264: two component transcriptional regulator, winged helix family [K07667]
- AciPR4_4261: two component transcriptional regulator, winged helix family [K07667]
- AciPR4_4258: potassium-transporting ATPase,
- AciPR4_4257: K+-transporting ATPase,
- AciPR4_4256: potassium-transporting ATPase,
